L-methionine biosynthesis via salvage pathway in Brevibacillus panacihumi W25

Class: Amino-acid biosynthesis. Proteins placed by automatic annotation (unreviewed entries).

Sub-pathway: S-methyl-5-thio-alpha-D-ribose 1-phosphate from S-methyl-5'-thioadenosine (hydrolase route)
Step 2 of 2: S-methyl-5-thioribose kinase (EC 2.7.1.100). Genes: mtnK (T458_22855, V6M5M9)
  5-(methylsulfanyl)-D-ribose + ATP = 5-(methylsulfanyl)-alpha-D-ribose 1-phosphate + ADP + H(+) [RHEA:22312]

Sub-pathway: L-methionine from S-methyl-5-thio-alpha-D-ribose 1-phosphate
Step 1 of 6: S-methyl-5-thioribose-1-phosphate isomerase (EC 5.3.1.23). Genes: mtnA (T458_22850, V6M4U4)
  5-(methylsulfanyl)-alpha-D-ribose 1-phosphate = 5-(methylsulfanyl)-D-ribulose 1-phosphate [RHEA:19989]
Step 2 of 6: methylthioribulose 1-phosphate dehydratase (EC 4.2.1.109). Genes: mtnB (T458_22885, V6M5N3)
  5-(methylsulfanyl)-D-ribulose 1-phosphate = 5-methylsulfanyl-2,3-dioxopentyl phosphate + H2O [RHEA:15549]
Step 4 of 6: 2-hydroxy-3-keto-5-methylthiopentenyl-1-phosphate phosphatase (EC 3.1.3.87). Genes: mtnX (T458_22880, V6M4U9)
  2-hydroxy-5-methylsulfanyl-3-oxopent-1-enyl phosphate + H2O = 1,2-dihydroxy-5-(methylsulfanyl)pent-1-en-3-one + phosphate [RHEA:14481]
Step 5 of 6: acireductone dioxygenase (Fe(2+)-requiring) (EC 1.13.11.54); acireductone dioxygenase (Ni(2+)-requiring) (EC 1.13.11.53). Genes: mtnD (T458_22890, V6ME18)
  1,2-dihydroxy-5-(methylsulfanyl)pent-1-en-3-one + O2 = 4-methylsulfanyl-2-oxobutanoate + formate + 2 H(+) [RHEA:24504]
  1,2-dihydroxy-5-(methylsulfanyl)pent-1-en-3-one + O2 = 3-(methylsulfanyl)propanoate + CO + formate + 2 H(+) [RHEA:14161]

Not placed at a step:
Other members. Genes: T458_19705 (V6M3F3)
